A KEGG organism pathway
Organism: Pseudescherichia vulneris (Prokaryotes > Bacteria > Enterobacteria > Pseudescherichia)
Genes are placed on KEGG's reference pathway by orthology. The organism may not use every step.

Reactions
* UDP-N-acetyl-alpha-D-glucosamine => UDP-N-acetyl-3-(1-carboxyvinyl)-D-glucosamine. Phosphoenolpyruvate + UDP-N-acetyl-alpha-D-glucosamine <=> UDP-N-acetyl-3-(1-carboxyvinyl)-D-glucosamine + Orthophosphate (R00660, EC 2.5.1.7). Catalysed by UDP-N-acetylglucosamine 1-carboxyvinyltransferase: murA (LMA04_10050).
* UDP-N-acetyl-3-(1-carboxyvinyl)-D-glucosamine => UDP-N-acetylmuramate. UDP-N-acetylmuramate + NAD+ <=> UDP-N-acetyl-3-(1-carboxyvinyl)-D-glucosamine + NADH + H+ (R03191, EC 1.3.1.98). Catalysed by UDP-N-acetylmuramate dehydrogenase: murB (LMA04_13505).
* UDP-N-acetylmuramate => UDP-N-acetylmuramoyl-L-alanine. ATP + UDP-N-acetylmuramate + L-Alanine <=> ADP + Orthophosphate + UDP-N-acetylmuramoyl-L-alanine (R03193, EC 6.3.2.8). Catalysed by UDP-N-acetylmuramate--alanine ligase: murC (LMA04_08605).
* UDP-N-acetylmuramoyl-L-alanine => UDP-N-acetylmuramoyl-L-alanyl-D-glutamate. ATP + UDP-N-acetylmuramoyl-L-alanine + D-Glutamate <=> ADP + Orthophosphate + UDP-N-acetylmuramoyl-L-alanyl-D-glutamate (R02783, EC 6.3.2.9). Catalysed by UDP-N-acetylmuramoylalanine--D-glutamate ligase: murD (LMA04_08620).
* UDP-N-acetylmuramoyl-L-alanyl-gamma-D-glutamyl-L-lysine + D-Alanyl-D-alanine => UDPMurNAc(oyl-L-Ala-D-gamma-Glu-L-Lys-D-Ala-D-Ala). ATP + UDP-N-acetylmuramoyl-L-alanyl-gamma-D-glutamyl-L-lysine + D-Alanyl-D-alanine <=> ADP + Orthophosphate + UDPMurNAc(oyl-L-Ala-D-gamma-Glu-L-Lys-D-Ala-D-Ala) (R04573, EC 6.3.2.10). Catalysed by UDP-N-acetylmuramoyl-tripeptide--D-alanyl-D-alanine ligase: murF (LMA04_08630).
* UDPMurNAc(oyl-L-Ala-D-gamma-Glu-L-Lys-D-Ala-D-Ala) + di-trans,poly-cis-Undecaprenyl phosphate => MurAc(oyl-L-Ala-D-gamma-Glu-L-Lys-D-Ala-D-Ala)-diphospho-undecaprenol. UDPMurNAc(oyl-L-Ala-D-gamma-Glu-L-Lys-D-Ala-D-Ala) + di-trans,poly-cis-Undecaprenyl phosphate <=> UMP + MurAc(oyl-L-Ala-D-gamma-Glu-L-Lys-D-Ala-D-Ala)-diphospho-undecaprenol (R05629, EC 2.7.8.13). Catalysed by phospho-N-acetylmuramoyl-pentapeptide-transferase: mraY (LMA04_08625).
* MurAc(oyl-L-Ala-D-gamma-Glu-L-Lys-D-Ala-D-Ala)-diphospho-undecaprenol => Undecaprenyl-diphospho-N-acetylmuramoyl-(N-acetylglucosamine)-L-alanyl-gamma-D-glutamyl-L-lysyl-D-alanyl-D-alanine. MurAc(oyl-L-Ala-D-gamma-Glu-L-Lys-D-Ala-D-Ala)-diphospho-undecaprenol + UDP-N-acetyl-alpha-D-glucosamine <=> Undecaprenyl-diphospho-N-acetylmuramoyl-(N-acetylglucosamine)-L-alanyl-gamma-D-glutamyl-L-lysyl-D-alanyl-D-alanine + UDP (R05662, EC 2.4.1.227). Catalysed by UDP-N-acetylglucosamine--N-acetylmuramyl-(pentapeptide) pyrophosphoryl-undecaprenol N-acetylglucosamine transferase: murG (LMA04_08610).
* UDP-N-acetylmuramoyl-L-alanyl-D-glutamate => UDP-N-acetylmuramoyl-L-alanyl-gamma-D-glutamyl-meso-2,6-diaminopimelate. ATP + UDP-N-acetylmuramoyl-L-alanyl-D-glutamate + meso-2,6-Diaminoheptanedioate <=> ADP + Orthophosphate + UDP-N-acetylmuramoyl-L-alanyl-gamma-D-glutamyl-meso-2,6-diaminopimelate (R02788, EC 6.3.2.13). Catalysed by UDP-N-acetylmuramoyl-L-alanyl-D-glutamate--2,6-diaminopimelate ligase: murE (LMA04_08635).
* UDP-N-acetylmuramoyl-L-alanyl-gamma-D-glutamyl-meso-2,6-diaminopimelate + D-Alanyl-D-alanine => UDP-N-acetylmuramoyl-L-alanyl-D-glutamyl-6-carboxy-L-lysyl-D-alanyl-D-alanine. ATP + UDP-N-acetylmuramoyl-L-alanyl-gamma-D-glutamyl-meso-2,6-diaminopimelate + D-Alanyl-D-alanine <=> ADP + Orthophosphate + UDP-N-acetylmuramoyl-L-alanyl-D-glutamyl-6-carboxy-L-lysyl-D-alanyl-D-alanine (R04617, EC 6.3.2.10). Catalysed by UDP-N-acetylmuramoyl-tripeptide--D-alanyl-D-alanine ligase: murF.
* UDP-N-acetylmuramoyl-L-alanyl-D-glutamyl-6-carboxy-L-lysyl-D-alanyl-D-alanine + di-trans,poly-cis-Undecaprenyl phosphate => Undecaprenyl-diphospho-N-acetylmuramoyl-L-alanyl-D-glutamyl-meso-2,6-diaminopimeloyl-D-alanyl-D-alanine. UDP-N-acetylmuramoyl-L-alanyl-D-glutamyl-6-carboxy-L-lysyl-D-alanyl-D-alanine + di-trans,poly-cis-Undecaprenyl phosphate <=> UMP + Undecaprenyl-diphospho-N-acetylmuramoyl-L-alanyl-D-glutamyl-meso-2,6-diaminopimeloyl-D-alanyl-D-alanine (R05630, EC 2.7.8.13). Catalysed by phospho-N-acetylmuramoyl-pentapeptide-transferase: mraY.
* Undecaprenyl-diphospho-N-acetylmuramoyl-L-alanyl-D-glutamyl-meso-2,6-diaminopimeloyl-D-alanyl-D-alanine => Undecaprenyl-diphospho-N-acetylmuramoyl-(N-acetylglucosamine)-L-alanyl-D-glutamyl-meso-2,6-diaminopimeloyl-D-alanyl-D-alanine. Undecaprenyl-diphospho-N-acetylmuramoyl-L-alanyl-D-glutamyl-meso-2,6-diaminopimeloyl-D-alanyl-D-alanine + UDP-N-acetyl-alpha-D-glucosamine <=> Undecaprenyl-diphospho-N-acetylmuramoyl-(N-acetylglucosamine)-L-alanyl-D-glutamyl-meso-2,6-diaminopimeloyl-D-alanyl-D-alanine + UDP (R05032, EC 2.4.1.227). Catalysed by UDP-N-acetylglucosamine--N-acetylmuramyl-(pentapeptide) pyrophosphoryl-undecaprenol N-acetylglucosamine transferase: murG.
* UDP-N-acetyl-3-(1-carboxyvinyl)-D-glucosamine => UDP-N-acetylmuramate. UDP-N-acetylmuramate + NADP+ <=> UDP-N-acetyl-3-(1-carboxyvinyl)-D-glucosamine + NADPH + H+ (R03192, EC 1.3.1.98). Catalysed by UDP-N-acetylmuramate dehydrogenase: murB.
* D-Alanine <=> D-Alanyl-D-alanine. ATP + 2 D-Alanine <=> ADP + Orthophosphate + D-Alanyl-D-alanine (R01150, EC 6.3.2.4). Catalysed by D-alanine-D-alanine ligase: ddlA (LMA04_07760), LMA04_08600.
* trans,trans-Farnesyl diphosphate => di-trans,poly-cis-Undecaprenyl diphosphate. trans,trans-Farnesyl diphosphate + 8 Isopentenyl diphosphate <=> di-trans,poly-cis-Undecaprenyl diphosphate + 8 Diphosphate (R06447, EC 2.5.1.31). Catalysed by undecaprenyl diphosphate synthase: ispU (LMA04_08225).
* di-trans,poly-cis-Undecaprenyl diphosphate => di-trans,poly-cis-Undecaprenyl phosphate. di-trans,poly-cis-Undecaprenyl diphosphate + H2O <=> di-trans,poly-cis-Undecaprenyl phosphate + Orthophosphate (R05627, EC 3.6.1.27). Catalysed by undecaprenyl-diphosphatase: bacA (LMA04_09490); undecaprenyl-diphosphatase: ybjG (LMA04_05380).

Other genes on the map
* mtgA (LMA04_10145): monofunctional biosynthetic peptidoglycan transglycosylase [K03814; EC 2.4.99.28]
* mrcA (LMA04_10945): peptidoglycan glycosyltransferase/peptidoglycan DD-transpeptidase MrcA [K05366; EC 2.4.99.28, 3.4.16.4]
* mrcB (LMA04_08340): bifunctional glycosyl transferase/transpeptidase [K05365; EC 2.4.99.28, 3.4.16.4]
* pbpC (LMA04_17635): peptidoglycan glycosyltransferase PbpC [K05367; EC 2.4.99.28]
* mrdA (LMA04_06410): peptidoglycan DD-transpeptidase MrdA [K05515; EC 3.4.16.4]
* ftsI (LMA04_08640): peptidoglycan glycosyltransferase FtsI [K03587; EC 3.4.16.4]
* ftsI (LMA04_00310): peptidoglycan glycosyltransferase FtsI [K03587; EC 3.4.16.4]
* dacC (LMA04_05390): serine-type D-Ala-D-Ala carboxypeptidase [K07258; EC 3.4.16.4]
* dacA (LMA04_06425): D-alanyl-D-alanine carboxypeptidase DacA [K07258; EC 3.4.16.4]
* dacD (LMA04_19980): serine-type D-Ala-D-Ala carboxypeptidase DacD [K07258; EC 3.4.16.4]
* dacB (LMA04_10015): serine-type D-Ala-D-Ala carboxypeptidase [K07259; EC 3.4.16.4, 3.4.21.-]

Compounds on the reference map, across all species
UDP-N-acetyl-alpha-D-glucosamine; D-Alanine; trans,trans-Farnesyl diphosphate; UDP-N-acetylmuramoyl-L-alanyl-D-glutamate; D-Alanyl-D-alanine; UDP-N-acetylmuramate; UDP-N-acetylmuramoyl-L-alanine; di-trans,poly-cis-Undecaprenyl diphosphate; UDP-N-acetyl-3-(1-carboxyvinyl)-D-glucosamine; UDPMurNAc(oyl-L-Ala-D-gamma-Glu-L-Lys-D-Ala-D-Ala); MurAc(oyl-L-Ala-D-gamma-Glu-L-Lys-D-Ala-D-Ala)-diphospho-undecaprenol; UDP-N-acetylmuramoyl-L-alanyl-gamma-D-glutamyl-meso-2,6-diaminopimelate; UDP-N-acetylmuramoyl-L-alanyl-D-glutamyl-6-carboxy-L-lysyl-D-alanyl-D-alanine; UDP-N-acetylmuramoyl-L-alanyl-gamma-D-glutamyl-L-lysine; Undecaprenyl-diphospho-N-acetylmuramoyl-(N-acetylglucosamine)-L-alanyl-gamma-D-glutamyl-L-lysyl-D-alanyl-D-alanine; Undecaprenyl-diphospho-N-acetylmuramoyl-(N-acetylglucosamine)-L-alanyl-D-isoglutaminyl-L-lysyl-D-alanyl-D-alanine; Undecaprenyl-diphospho-N-acetylmuramoyl-(N-acetylglucosamine)-L-alanyl-D-isoglutaminyl-L-lysyl-(glycyl)5-D-alanyl-D-alanine; Crosslinked peptidoglycan; Undecaprenyl-diphospho-N-acetylmuramoyl-L-alanyl-D-glutamyl-meso-2,6-diaminopimeloyl-D-alanyl-D-alanine; Undecaprenyl-diphospho-N-acetylmuramoyl-(N-acetylglucosamine)-L-alanyl-D-glutamyl-meso-2,6-diaminopimeloyl-D-alanyl-D-alanine; Undecaprenyl-diphospho-N-acetylmuramoyl-(N-acetylglucosamine)-L-alanyl-D-isoglutaminyl-L-lysyl-(glycyl)-D-alanyl-D-alanine; Undecaprenyl-diphospho-N-acetylmuramoyl-(N-acetylglucosamine)-L-alanyl-D-isoglutaminyl-L-lysyl-(glycyl)3-D-alanyl-D-alanine; Undecaprenyl-diphospho-N-acetylmuramoyl-(N-acetylglucosamine)-L-alanyl-gamma-D-glutamyl-L-lysyl-(L-alanyl-L-alanyl)-D-alanyl-D-alanine; Undecaprenyl-diphospho-N-acetylmuramoyl-(N-acetylglucosamine)-L-alanyl-gamma-D-glutamyl-L-lysyl-(L-alanyl)-D-alanyl-D-alanine; di-trans,poly-cis-Undecaprenyl phosphate; di-trans,poly-cis-Undecaprenol; UDP-N-acetyl-alpha-D-muramoyl-L-alanyl-L-glutamate

The pathway described above: Peptidoglycan biosynthesis - Pseudescherichia vulneris
KEGG pathway pvj00550
Class: Metabolism > Glycan biosynthesis and metabolism

Peptidoglycan is a macromolecule made of long aminosugar strands cross-linked by short peptides. It forms the cell wall in bacteria surrounding the cytoplasmic membrane. The glycan strands are typically comprised of repeating N-acetylglucosamine (GlcNAc) and N-acetylmuramic acid (MurNAc) disaccharides. Each MurNAc is linked to a peptide of three to five amino acid residues. Disaccharide subunits are first assembled on the cytoplasmic side of the bacterial membrane on a polyisoprenoid anchor (lipid I and II). Polymerization of disaccharide subunits by transglycosylases and cross-linking of glycan strands by transpeptidases occur on the other side of the membrane. Bacterial cell wall biosynthesis inhibitors form a major class of antibiotics.

Related pathways
* D-Amino acid metabolism; Amino sugar and nucleotide sugar metabolism; Terpenoid backbone biosynthesis
